Organism: Durio zibethinus
Source: MapMan bin assignment (PLAZA 5.0)

Genes assigned to this bin (4):
Duzib093G1417, Duzib248G0192, Duzib041G0157, Duzib041G0016

MapMan bin: Coenzyme metabolism > tetrahydrofolate metabolism > dihydrofolate reductase
Identifier: 7.5.5
Parent bin: Coenzyme metabolism > tetrahydrofolate metabolism
